# Peptidoglycan biosynthesis - Paracoccus fistulariae
KEGG pathway pfis00550
Organism: Paracoccus fistulariae (Prokaryotes > Bacteria > Alphaproteobacteria > Paracoccus)
Projected from a reference pathway through KEGG orthologs, so not all of it need apply to this organism.
Only part of this genome's gene assignments is listed here.
Class: Metabolism > Glycan biosynthesis and metabolism

Reactions:
* UDP-N-acetyl-alpha-D-glucosamine => UDP-N-acetyl-3-(1-carboxyvinyl)-D-glucosamine. Phosphoenolpyruvate + UDP-N-acetyl-alpha-D-glucosamine <=> UDP-N-acetyl-3-(1-carboxyvinyl)-D-glucosamine + Orthophosphate (R00660, EC 2.5.1.7). Catalysed by UDP-N-acetylglucosamine 1-carboxyvinyltransferase: murA (JHX87_17065).
* UDP-N-acetyl-3-(1-carboxyvinyl)-D-glucosamine => UDP-N-acetylmuramate. UDP-N-acetylmuramate + NAD+ <=> UDP-N-acetyl-3-(1-carboxyvinyl)-D-glucosamine + NADH + H+ (R03191, EC 1.3.1.98). Catalysed by UDP-N-acetylmuramate dehydrogenase: murB (JHX87_17390).
* UDP-N-acetylmuramoyl-L-alanyl-gamma-D-glutamyl-L-lysine + D-Alanyl-D-alanine => UDPMurNAc(oyl-L-Ala-D-gamma-Glu-L-Lys-D-Ala-D-Ala). ATP + UDP-N-acetylmuramoyl-L-alanyl-gamma-D-glutamyl-L-lysine + D-Alanyl-D-alanine <=> ADP + Orthophosphate + UDPMurNAc(oyl-L-Ala-D-gamma-Glu-L-Lys-D-Ala-D-Ala) (R04573, EC 6.3.2.10). Catalysed by UDP-N-acetylmuramoyl-tripeptide--D-alanyl-D-alanine ligase: murF (JHX87_08775).
* MurAc(oyl-L-Ala-D-gamma-Glu-L-Lys-D-Ala-D-Ala)-diphospho-undecaprenol => Undecaprenyl-diphospho-N-acetylmuramoyl-(N-acetylglucosamine)-L-alanyl-gamma-D-glutamyl-L-lysyl-D-alanyl-D-alanine. MurAc(oyl-L-Ala-D-gamma-Glu-L-Lys-D-Ala-D-Ala)-diphospho-undecaprenol + UDP-N-acetyl-alpha-D-glucosamine <=> Undecaprenyl-diphospho-N-acetylmuramoyl-(N-acetylglucosamine)-L-alanyl-gamma-D-glutamyl-L-lysyl-D-alanyl-D-alanine + UDP (R05662, EC 2.4.1.227). Catalysed by UDP-N-acetylglucosamine--N-acetylmuramyl-(pentapeptide) pyrophosphoryl-undecaprenol N-acetylglucosamine transferase: murG (JHX87_17375).
* UDP-N-acetylmuramoyl-L-alanyl-gamma-D-glutamyl-meso-2,6-diaminopimelate + D-Alanyl-D-alanine => UDP-N-acetylmuramoyl-L-alanyl-D-glutamyl-6-carboxy-L-lysyl-D-alanyl-D-alanine. ATP + UDP-N-acetylmuramoyl-L-alanyl-gamma-D-glutamyl-meso-2,6-diaminopimelate + D-Alanyl-D-alanine <=> ADP + Orthophosphate + UDP-N-acetylmuramoyl-L-alanyl-D-glutamyl-6-carboxy-L-lysyl-D-alanyl-D-alanine (R04617, EC 6.3.2.10). Catalysed by UDP-N-acetylmuramoyl-tripeptide--D-alanyl-D-alanine ligase: murF.
* Undecaprenyl-diphospho-N-acetylmuramoyl-L-alanyl-D-glutamyl-meso-2,6-diaminopimeloyl-D-alanyl-D-alanine => Undecaprenyl-diphospho-N-acetylmuramoyl-(N-acetylglucosamine)-L-alanyl-D-glutamyl-meso-2,6-diaminopimeloyl-D-alanyl-D-alanine. Undecaprenyl-diphospho-N-acetylmuramoyl-L-alanyl-D-glutamyl-meso-2,6-diaminopimeloyl-D-alanyl-D-alanine + UDP-N-acetyl-alpha-D-glucosamine <=> Undecaprenyl-diphospho-N-acetylmuramoyl-(N-acetylglucosamine)-L-alanyl-D-glutamyl-meso-2,6-diaminopimeloyl-D-alanyl-D-alanine + UDP (R05032, EC 2.4.1.227). Catalysed by UDP-N-acetylglucosamine--N-acetylmuramyl-(pentapeptide) pyrophosphoryl-undecaprenol N-acetylglucosamine transferase: murG.
* UDP-N-acetyl-3-(1-carboxyvinyl)-D-glucosamine => UDP-N-acetylmuramate. UDP-N-acetylmuramate + NADP+ <=> UDP-N-acetyl-3-(1-carboxyvinyl)-D-glucosamine + NADPH + H+ (R03192, EC 1.3.1.98). Catalysed by UDP-N-acetylmuramate dehydrogenase: murB.
* trans,trans-Farnesyl diphosphate => di-trans,poly-cis-Undecaprenyl diphosphate. trans,trans-Farnesyl diphosphate + 8 Isopentenyl diphosphate <=> di-trans,poly-cis-Undecaprenyl diphosphate + 8 Diphosphate (R06447, EC 2.5.1.31). Catalysed by undecaprenyl diphosphate synthase: uppS (JHX87_16765).
* di-trans,poly-cis-Undecaprenyl diphosphate => di-trans,poly-cis-Undecaprenyl phosphate. di-trans,poly-cis-Undecaprenyl diphosphate + H2O <=> di-trans,poly-cis-Undecaprenyl phosphate + Orthophosphate (R05627, EC 3.6.1.27). Catalysed by undecaprenyl-diphosphatase: JHX87_13735.

Other genes on the map:
* JHX87_08785: penicillin-binding protein 2 [K03587; EC 3.4.16.4]
* ftsW (JHX87_17370): putative lipid II flippase FtsW [K03588; EC 2.4.99.28]
* mtgA (JHX87_13685): peptidoglycan glycosyltransferase [K03814; EC 2.4.99.28]
* mrdA (JHX87_14775): penicillin-binding protein 2 [K05515; EC 3.4.16.4]
* rodA (JHX87_14780): peptidoglycan glycosyltransferase [K05837; EC 2.4.99.28]
* JHX87_00810: serine hydrolase [K07258; EC 3.4.16.4]
* JHX87_16945: D-alanyl-D-alanine carboxypeptidase [K07258; EC 3.4.16.4]
* dacB (JHX87_01825): D-alanyl-D-alanine carboxypeptidase\/D-alanyl-D-alanine-endopeptidase [K07259; EC 3.4.16.4, 3.4.21.-]
